Organism: Cucumis sativus
Source: MapMan bin assignment (MapMan store resource 536)

Genes assigned to this bin (2):
- csav3_7g025670
- csav3_6g051190

MapMan bin: Lipid metabolism > lipid droplet-associated activities > associated factor (OBAP)
Identifier: 5.8.7
Parent bin: Lipid metabolism > lipid droplet-associated activities
